Protoporphyrin-IX biosynthesis in Piprites chloris

Class: Porphyrin-containing compound metabolism. Proteins placed by automatic annotation (unreviewed entries).

Sub-pathway: 5-aminolevulinate from glycine
Step 1 of 1: 5-aminolevulinate synthase (EC 2.3.1.37). Genes: Alas1 (PIPCHL_R02029, A0A7L0IWZ8)
  succinyl-CoA + glycine + H(+) = 5-aminolevulinate + CO2 + CoA [RHEA:12921]

Sub-pathway: coproporphyrinogen-III from 5-aminolevulinate
Step 1 of 4: porphobilinogen synthase (EC 4.2.1.24). Genes: Alad (PIPCHL_R04670, A0A7L0IJY9)
  2 5-aminolevulinate = porphobilinogen + 2 H2O + H(+) [RHEA:24064]
Step 2 of 4: hydroxymethylbilane synthase (EC 2.5.1.61). Genes: Hmbs (PIPCHL_R10791, A0A7L0IYA8)
  4 porphobilinogen + H2O = hydroxymethylbilane + 4 NH4(+) [RHEA:13185]
Step 3 of 4: uroporphyrinogen-III synthase (EC 4.2.1.75). Genes: Uros (PIPCHL_R11305, A0A7L0IT60)
  hydroxymethylbilane = uroporphyrinogen III + H2O [RHEA:18965]
Step 4 of 4: uroporphyrinogen decarboxylase (EC 4.1.1.37). Genes: Urod (PIPCHL_R04822, A0A7L0II84)
  uroporphyrinogen III + 4 H(+) = coproporphyrinogen III + 4 CO2 [RHEA:19865]
  uroporphyrinogen I + 4 H(+) = coproporphyrinogen I + 4 CO2 [RHEA:31239]

Sub-pathway: protoporphyrinogen-IX from coproporphyrinogen-III (O2 route)
Step 1 of 1: coproporphyrinogen oxidase (EC 1.3.3.3). Genes: Cpox (PIPCHL_R03301, A0A7L0IEW6)
  coproporphyrinogen III + O2 + 2 H(+) = protoporphyrinogen IX + 2 CO2 + 2 H2O [RHEA:18257]
